Organism: Arabidopsis thaliana

Receptors in cell-cell communication lists:
AT1G03103: listed by PlantPhoneDB; from STRING
AT1G03700: listed by PlantPhoneDB; from STRING
AT2G48130: listed by PlantPhoneDB; from STRING
AT3G22600: listed by PlantPhoneDB; from STRING
AT4G03540: listed by PlantPhoneDB; from STRING
AT4G14815: listed by PlantPhoneDB; from STRING

Ligand: AT1G68850